Glutathione metabolism in Naumovozyma castellii
Subsystem of ecModel (Yeast-Species-GEMs, ec_Naumovozyma_castellii_GEM), a genome-scale metabolic model of Naumovozyma castellii. It holds 46 reactions and 26 genes.

- ATP + L-cysteine + L-glutamate -> ADP + H+ + L-gamma-glutamyl-L-cysteine + phosphate in the cytoplasm. gamma-glutamylcysteine synthetase (EC 6.3.2.2), encoded by GSH1.
- ATP + L-gamma-glutamyl-L-cysteine + L-glycine + 2.1368e-05 prot_G0VJN2 -> ADP + glutathione + H+ + phosphate in the cytoplasm. glutathione synthetase (No1), encoded by GSH2.
- glutathione + L-alanine -> L-cysteinylglycine + L-gamma-glutamyl-L-alanine in the cytoplasm. g-glutamyltransferase (EC 2.3.2.2, 3.4.19.13), encoded by ECM38.
- 2 glutathione + hydrogen peroxide -> glutathione disulfide + 2 H2O in the cytoplasm. glutathione peridoxase (EC 1.11.1.15, 1.11.1.9), encoded by URE2 or GPX2 or GRX1 or GRX2 or NCAS0F00650.
- glutathione disulfide + 2 H2O -> 2 glutathione + hydrogen peroxide in the cytoplasm. glutathione peridoxase (reversible) (EC 1.11.1.15, 1.11.1.9), encoded by URE2 or GPX2 or GRX1 or GRX2 or NCAS0F00650.
- glutathione disulfide + H+ + NADPH -> pmet_r_0481 in the cytoplasm. glutathione oxidoreductase (arm), encoded by (GRX1 and GLR1) or (GRX3 and GLR1) or (GRX2 and GLR1) or (GRX4 and GLR1).
- pmet_r_0481 + 3.0864e-07 prot_G0VCH6 -> 2 glutathione + NADP(+) in the cytoplasm. glutathione oxidoreductase (No1), encoded by GLR1.
- isocitrate + NADP(+) -> 2-oxoglutarate + CO2 + NADPH in the cytoplasm. isocitrate dehydrogenase (NADP) (EC 1.1.1.42), encoded by IDP2.
- 2-oxoglutarate + CO2 + NADPH -> isocitrate + NADP(+) in the cytoplasm. isocitrate dehydrogenase (NADP) (reversible) (EC 1.1.1.42), encoded by IDP2.
- D-glucose 6-phosphate + NADP(+) + 4.8648e-07 prot_G0VJI9 -> 6-O-phosphono-D-glucono-1,5-lactone + H+ + NADPH in the cytoplasm. glucose 6-phosphate dehydrogenase (No1), encoded by NCAS0H03590.
- 6-phospho-D-gluconate + NADP(+) + 3.8052e-06 prot_G0VGR6 -> CO2 + D-ribulose 5-phosphate + NADPH in the cytoplasm. phosphogluconate dehydrogenase (No1), encoded by GND2.
- pmet_r_0481 + 3.0864e-07 prot_G0VCH6 + 3.0864e-07 prot_G0V9Z6 -> 2 glutathione + NADP(+) in the cytoplasm. glutathione oxidoreductase (No2), encoded by GRX3 and GLR1.
- pmet_r_0481 + 3.0864e-07 prot_G0VCH6 + 3.0864e-07 prot_G0VAU4 -> 2 glutathione + NADP(+) in the cytoplasm. glutathione oxidoreductase (No3), encoded by GRX2 and GLR1.
- isocitrate + NADP(+) -> 2-oxoglutarate + CO2 + NADPH in the peroxisome. isocitrate dehydrogenase (NADP+), peroxisomal (EC 1.1.1.42), encoded by IDP3.
- H+ + ornithine -> CO2 + putrescine in the cytoplasm. ornithine decarboxylase (EC 4.1.1.17), encoded by SPE1.
- putrescine + S-adenosylmethioninamine -> 5'-S-methyl-5'-thioadenosine + H+ + spermidine in the cytoplasm. spermidine synthase (EC 2.5.1.16), encoded by SPE3.
- S-adenosylmethioninamine + spermidine -> 5'-S-methyl-5'-thioadenosine + H+ + spermine in the cytoplasm. spermine synthase (EC 2.5.1.22), encoded by SPE4.
- glutathione disulfide [mitochondrion] + H+ [mitochondrion] + NADPH [mitochondrion] + 3.0864e-07 prot_G0VCH6 [cytoplasm] + 3.0864e-07 prot_G0VCK4 [cytoplasm] -> 2 glutathione [mitochondrion] + NADP(+) [mitochondrion]. glutathione oxidoreductase (No1), encoded by GRX5 and GLR1.
- isocitrate [mitochondrion] + NADP(+) [mitochondrion] + 4.7646e-06 prot_G0V5S1 [cytoplasm] -> 2-oxoglutarate [mitochondrion] + CO2 [mitochondrion] + NADPH [mitochondrion]. isocitrate dehydrogenase (No1), encoded by IDP1.
- ADP + TRX1 -> pmet_r_0974 in the cytoplasm. ribonucleotide reductase (arm), encoded by RNR1 or RNR4 or RNR3 or RNR2.
- pmet_r_0974 + 0.00095785 prot_G0VFY6 -> dADP + H2O + TRX1 disulphide in the cytoplasm. ribonucleotide reductase (No1), encoded by RNR1.
- pmet_r_0974 + 0.00095785 prot_G0V6Z9 -> dADP + H2O + TRX1 disulphide in the cytoplasm. ribonucleotide reductase (No2), encoded by RNR4.
- pmet_r_0974 + 0.00095785 prot_G0VDZ1 -> dADP + H2O + TRX1 disulphide in the cytoplasm. ribonucleotide reductase (No3), encoded by RNR2.
- ADP + TRX1 -> pmet_r_0975 in the nucleus. ribonucleotide reductase (arm), encoded by RNR1 or RNR4 or RNR3 or RNR2.
- 0.00095785 prot_G0VFY6 [cytoplasm] + pmet_r_0975 [nucleus] -> dADP [nucleus] + H2O [nucleus] + TRX1 disulphide [nucleus]. ribonucleotide reductase (No1), encoded by RNR1.
- 0.00095785 prot_G0V6Z9 [cytoplasm] + pmet_r_0975 [nucleus] -> dADP [nucleus] + H2O [nucleus] + TRX1 disulphide [nucleus]. ribonucleotide reductase (No2), encoded by RNR4.
- 0.00095785 prot_G0VDZ1 [cytoplasm] + pmet_r_0975 [nucleus] -> dADP [nucleus] + H2O [nucleus] + TRX1 disulphide [nucleus]. ribonucleotide reductase (No3), encoded by RNR2.
- CDP + TRX1 -> pmet_r_0976 in the cytoplasm. ribonucleotide reductase (arm), encoded by RNR1 or RNR4 or RNR3 or RNR2.
- 0.00095785 prot_G0VFY6 + pmet_r_0976 -> dCDP + H2O + TRX1 disulphide in the cytoplasm. ribonucleotide reductase (No1), encoded by RNR1.
- 0.00095785 prot_G0V6Z9 + pmet_r_0976 -> dCDP + H2O + TRX1 disulphide in the cytoplasm. ribonucleotide reductase (No2), encoded by RNR4.
- 0.00095785 prot_G0VDZ1 + pmet_r_0976 -> dCDP + H2O + TRX1 disulphide in the cytoplasm. ribonucleotide reductase (No3), encoded by RNR2.
- CDP + TRX1 -> pmet_r_0977 in the nucleus. ribonucleotide reductase (arm), encoded by RNR1 or RNR4 or RNR3 or RNR2.
- 0.00095785 prot_G0VFY6 [cytoplasm] + pmet_r_0977 [nucleus] -> dCDP [nucleus] + H2O [nucleus] + TRX1 disulphide [nucleus]. ribonucleotide reductase (No1), encoded by RNR1.
- 0.00095785 prot_G0V6Z9 [cytoplasm] + pmet_r_0977 [nucleus] -> dCDP [nucleus] + H2O [nucleus] + TRX1 disulphide [nucleus]. ribonucleotide reductase (No2), encoded by RNR4.
- 0.00095785 prot_G0VDZ1 [cytoplasm] + pmet_r_0977 [nucleus] -> dCDP [nucleus] + H2O [nucleus] + TRX1 disulphide [nucleus]. ribonucleotide reductase (No3), encoded by RNR2.
- GDP + TRX1 -> pmet_r_0978 in the cytoplasm. ribonucleotide reductase (arm), encoded by RNR1 or RNR4 or RNR3 or RNR2.
- 0.00095785 prot_G0VFY6 + pmet_r_0978 -> dGDP + H2O + TRX1 disulphide in the cytoplasm. ribonucleotide reductase (No1), encoded by RNR1.
- 0.00095785 prot_G0V6Z9 + pmet_r_0978 -> dGDP + H2O + TRX1 disulphide in the cytoplasm. ribonucleotide reductase (No2), encoded by RNR4.
- 0.00095785 prot_G0VDZ1 + pmet_r_0978 -> dGDP + H2O + TRX1 disulphide in the cytoplasm. ribonucleotide reductase (No3), encoded by RNR2.
- GDP + TRX1 -> pmet_r_0979 in the nucleus. ribonucleotide reductase (arm), encoded by RNR1 or RNR4 or RNR3 or RNR2.
- 0.00095785 prot_G0VFY6 [cytoplasm] + pmet_r_0979 [nucleus] -> dGDP [nucleus] + H2O [nucleus] + TRX1 disulphide [nucleus]. ribonucleotide reductase (No1), encoded by RNR1.
- 0.00095785 prot_G0V6Z9 [cytoplasm] + pmet_r_0979 [nucleus] -> dGDP [nucleus] + H2O [nucleus] + TRX1 disulphide [nucleus]. ribonucleotide reductase (No2), encoded by RNR4.
- 0.00095785 prot_G0VDZ1 [cytoplasm] + pmet_r_0979 [nucleus] -> dGDP [nucleus] + H2O [nucleus] + TRX1 disulphide [nucleus]. ribonucleotide reductase (No3), encoded by RNR2.
- H+ + NADPH + TRX1 disulphide -> pmet_r_1039 in the mitochondrion. thioredoxin reductase (NADPH) (arm), encoded by (TRX3 and TRR2) or (TRX3 and GLR1).
- pmet_r_1039 [mitochondrion] + 8.3417e-06 prot_G0VER9 [cytoplasm] + 8.3417e-06 prot_G0VJ29 [cytoplasm] -> NADP(+) [mitochondrion] + TRX1 [mitochondrion]. thioredoxin reductase (NADPH) (No1), encoded by TRX3 and TRR2.
- 3.0864e-07 prot_G0VCH6 [cytoplasm] + pmet_r_1039 [mitochondrion] + 3.0864e-07 prot_G0VER9 [cytoplasm] -> NADP(+) [mitochondrion] + TRX1 [mitochondrion]. thioredoxin reductase (NADPH) (No2), encoded by TRX3 and GLR1.

Genes: ECM38, GSH1, URE2, GPX2, GRX1, GRX2, NCAS0F00650, IDP2, IDP3, SPE1, SPE3, SPE4, NCAS0H03590, GLR1, GRX3, GRX4, GRX5, GSH2, GND2, RNR1, RNR4, RNR3, RNR2, TRX3, TRR2, IDP1